LPS core biosynthesis in Thiogranum longum

Class: Bacterial outer membrane biogenesis. Proteins placed by automatic annotation (unreviewed entries).

Member: lipid IVA 3-deoxy-D-manno-octulosonic acid transferase (EC 2.4.99.12). Genes: DFR30_2747 (A0A4V2PH51)
  lipid IVA (E. coli) + CMP-3-deoxy-beta-D-manno-octulosonate = alpha-Kdo-(2->6)-lipid IVA (E. coli) + CMP + H(+) [RHEA:28066]
